Organism: Phaeodactylum tricornutum CCAP 1055/1. Proteins placed by automatic annotation (unreviewed entries).

Sub-pathway: isocitrate from oxaloacetate
Step 2 of 2: aconitate hydratase (EC 4.2.1.3); 2-methylisocitrate dehydratase (EC 4.2.1.99). Genes: PHATRDRAFT_26290 (B7FUR4)
  citrate = D-threo-isocitrate [RHEA:10336]
  (2S,3R)-3-hydroxybutane-1,2,3-tricarboxylate = 2-methyl-cis-aconitate + H2O [RHEA:17941]

Sub-pathway: succinate from succinyl-CoA (ligase route)
Step 1 of 1: succinate--CoA ligase (ADP-forming) (EC 6.2.1.5). Genes: PHATRDRAFT_26921 (B7FXA2), SCS-alpha (PHATRDRAFT_42015, B7G0K7)
  succinate + ATP + CoA = succinyl-CoA + ADP + phosphate [RHEA:17661]

Sub-pathway: fumarate from succinate (eukaryal route)
Step 1 of 1: succinate dehydrogenase (EC 1.3.5.1). Genes: SDH1 (PHATR_41812, B5Y5N6), SDH2 (PHATRDRAFT_52539, B7GA40)
  a quinone + succinate = fumarate + a quinol [RHEA:40523]

Pathway: tricarboxylic acid cycle (carbohydrate metabolism) in Phaeodactylum tricornutum CCAP 1055/1.
